PpGpp biosynthesis in Acinetobacter guerrae

Class: Purine metabolism. Proteins placed by automatic annotation (unreviewed entries).

Sub-pathway: ppGpp from GDP
Step 1 of 1: guanosine-3',5'-bis(diphosphate) 3'-diphosphatase (EC 3.1.7.2). Genes: D7V21_14115 (A0A3A8ECY8)
  guanosine 3',5'-bis(diphosphate) + H2O = GDP + diphosphate + H(+) [RHEA:14253]
